Organism: Oryza sativa ssp. japonica
Source: MapMan bin assignment (PLAZA 5.0)

Genes assigned to this bin (1):
- Os10g0355800

MapMan bin: Photosynthesis > photophosphorylation > ATP synthase complex > peripheral CF1 subcomplex > subunit beta
Identifier: 1.1.9.2.2
Parent bin: Photosynthesis > photophosphorylation > ATP synthase complex > peripheral CF1 subcomplex
